Organism: Humulus lupulus var. lupulus

Inferred computationally, by protein orthology, from the curated rice pathway; names of forms and residue numbers follow that pathway's proteins.

Steps in order:

1. Proline dehydrogenase
Reaction: FAD + L-Pro → FADH2 + 1PYR-5COOH
Takes place in: mitochondrial matrix
Catalysed by: Homologues of Proline dehydrogenase, proline dehydrogenase activity (EC 1.5.5.2)
Where:
  L-Pro = L-proline zwitterion
  1PYR-5COOH = (S)-1-pyrroline-5-carboxylate
  Homologues of Proline dehydrogenase = any of HUMLU_pri_000113F.g57.t2, HUMLU_pri_000113F.g59.t1
Followed by: step 2

2. 1-pyrroline-5-carboxylate dehydrogenase
Reaction: H2O + 1PYR-5COOH [mitochondrial matrix] + NAD+ [mitochondrial matrix] → NADH [mitochondrial matrix] + L-Glu [mitochondrial matrix]
Catalysed by: Homologues of Aldehyde dehydrogenase [mitochondrial matrix], L-glutamate gamma-semialdehyde dehydrogenase (NAD+) activity (EC 1.2.1.88)
Where:
  L-Glu = L-glutamate(1-)
  Homologues of Aldehyde dehydrogenase = any of HUMLU_pri_003797F.g5.t6, HUMLU_pri_000595F.g20.t2

Participating genes (4): HUMLU_pri_000113F.g57.t2, HUMLU_pri_000113F.g59.t1, HUMLU_pri_000595F.g20.t2, HUMLU_pri_003797F.g5.t6

These steps make up the pathway: Proline degradation
Plant Reactome R-HLP-1119337; GO: L-proline catabolic process (GO:0006562)

Parent pathway: Amino acid catabolism